Polypeptide chain elongation in Dyadobacter jiangsuensis

Class: Protein biosynthesis. Proteins placed by automatic annotation (unreviewed entries).

Other members. Genes: efp (CLV60_102193, A0A2P8GES2)
